Pathway: Tyrosine metabolism - Pseudarthrobacter quantipunctorum
KEGG pathway pqa00350
Organism: Pseudarthrobacter quantipunctorum (Prokaryotes > Bacteria > Actinomycetota > Pseudarthrobacter)
Derived from the reference map by orthology, which does not show that the pathway is active here.
Only part of this genome's gene assignments is listed here.
Class: Metabolism > Amino acid metabolism

Reactions:
* 2-Hydroxy-5-carboxymethylmuconate semialdehyde <=> 5-Carboxymethyl-2-hydroxymuconate. 2-Hydroxy-5-carboxymethylmuconate semialdehyde + NAD+ + H2O <=> 5-Carboxymethyl-2-hydroxymuconate + NADH + H+ (R04418, EC 1.2.1.60). Catalysed by 5-carboxymethyl-2-hydroxymuconic-semialdehyde dehydrogenase: hpaE (WHH00_00575).
* 2-Hydroxyhepta-2,4-dienedioate => 2,4-Dihydroxyhept-2-enedioate. 2-Hydroxyhepta-2,4-dienedioate + H2O <=> 2,4-Dihydroxyhept-2-enedioate (R06897, EC 4.2.1.-). Catalysed by 2-oxo-hept-3-ene-1,7-dioate hydratase: hpaH (WHH00_00565).
* 2-Oxohept-3-enedioate => 2,4-Dihydroxyhept-2-enedioate. 2-Oxohept-3-enedioate + H2O <=> 2,4-Dihydroxyhept-2-enedioate (R04132, EC 4.2.1.-). Catalysed by 2-oxo-hept-3-ene-1,7-dioate hydratase: hpaH.
* 3,4-Dihydroxyphenylethyleneglycol <=> 3,4-Dihydroxymandelaldehyde. 3,4-Dihydroxyphenylethyleneglycol + NAD+ <=> 3,4-Dihydroxymandelaldehyde + NADH + H+ (R04880, EC 1.1.1.1). Catalysed by alcohol dehydrogenase, propanol-preferring: WHH00_08175.
